Glycerophospholipid metabolism in [Eubacterium] siraeum DSM 15702

Class: Membrane lipid metabolism. Proteins placed by automatic annotation (unreviewed entries).

Member: glycerol-3-phosphate dehydrogenase [NAD(P)(+)] (EC 1.1.1.94); glycerol-3-phosphate dehydrogenase (NAD(+)) (EC 1.1.1.8). Genes: gpsA (EUBSIR_00115, B0MJY3)
  sn-glycerol 3-phosphate + NAD(+) = dihydroxyacetone phosphate + NADH + H(+) [RHEA:11092]
  sn-glycerol 3-phosphate + NADP(+) = dihydroxyacetone phosphate + NADPH + H(+) [RHEA:11096]
